Terpenoid backbone biosynthesis - Kushneria phosphatilytica
KEGG pathway kuy00900
Organism: Kushneria phosphatilytica (Prokaryotes > Bacteria > other Gammaproteobacteria > Kushneria)
Genes are placed on KEGG's reference pathway by orthology. The organism may not use every step.
Class: Metabolism > Metabolism of terpenoids and polyketides

Terpenoids, also known as isoprenoids, are a large class of natural products consisting of isoprene (C5) units. There are two biosynthetic pathways, the mevalonate pathway and the non-mevalonate pathway or the MEP/DOXP pathway, for the terpenoid building blocks: isopentenyl diphosphate (IPP) and dimethylallyl diphosphate (DMAPP). The action of prenyltransferases then generates higher-order building blocks: geranyl diphosphate (GPP), farsenyl diphosphate (FPP), and geranylgeranyl diphosphate (GGPP), which are the precursors of monoterpenoids (C10), sesquiterpenoids (C15), and diterpenoids (C20), respectively. Condensation of these building blocks gives rise to the precursors of sterols (C30) and carotenoids (C40). The MEP/DOXP pathway is absent in higher animals and fungi, but in green plants the MEP/DOXP and mevalonate pathways co-exist in separate cellular compartments. The MEP/DOXP pathway, operating in the plastids, is responsible for the formation of essential oil monoterpenes and linalyl acetate, some sesquiterpenes, diterpenes, and carotenoids and phytol. The mevalonate pathway, operating in the cytosol, gives rise to triterpenes, sterols, and most sesquiterpenes.

## C5 isoprenoid biosynthesis, non-mevalonate pathway (module M00096, partly present)
1) D-Glyceraldehyde 3-phosphate + Pyruvate <=> 1-Deoxy-D-xylulose 5-phosphate. Pyruvate + D-Glyceraldehyde 3-phosphate <=> 1-Deoxy-D-xylulose 5-phosphate + CO2 (R05636, EC 2.2.1.7). Catalysed by 1-deoxy-D-xylulose-5-phosphate synthase: FY550_00340.
2) 1-Deoxy-D-xylulose 5-phosphate => 2-C-Methyl-D-erythritol 4-phosphate. 2-C-Methyl-D-erythritol 4-phosphate + NADP+ <=> 1-Deoxy-D-xylulose 5-phosphate + NADPH + H+ (R05688, EC 1.1.1.267). Catalysed by 1-deoxy-D-xylulose-5-phosphate reductoisomerase: FY550_13055.
3) 2-C-Methyl-D-erythritol 4-phosphate => 4-(Cytidine 5'-diphospho)-2-C-methyl-D-erythritol. 2-C-Methyl-D-erythritol 4-phosphate + CTP <=> 4-(Cytidine 5'-diphospho)-2-C-methyl-D-erythritol + Diphosphate (R05633, EC 2.7.7.60). Catalysed by 2-C-methyl-D-erythritol 4-phosphate cytidylyltransferase: FY550_12180.
4) 4-(Cytidine 5'-diphospho)-2-C-methyl-D-erythritol => 2-Phospho-4-(cytidine 5'-diphospho)-2-C-methyl-D-erythritol. 4-(Cytidine 5'-diphospho)-2-C-methyl-D-erythritol + ATP <=> 2-Phospho-4-(cytidine 5'-diphospho)-2-C-methyl-D-erythritol + ADP (R05634, EC 2.7.1.148). Catalysed by 4-diphosphocytidyl-2-C-methyl-D-erythritol kinase: ispE (FY550_10300).
5) 2-Phospho-4-(cytidine 5'-diphospho)-2-C-methyl-D-erythritol => 2-C-Methyl-D-erythritol 2,4-cyclodiphosphate. 2-Phospho-4-(cytidine 5'-diphospho)-2-C-methyl-D-erythritol <=> 2-C-Methyl-D-erythritol 2,4-cyclodiphosphate + CMP (R05637, EC 4.6.1.12). Catalysed by 2-C-methyl-D-erythritol 2,4-cyclodiphosphate synthase: ispF (FY550_12175).
6) 2-C-Methyl-D-erythritol 2,4-cyclodiphosphate => 1-Hydroxy-2-methyl-2-butenyl 4-diphosphate. 2-C-Methyl-D-erythritol 2,4-cyclodiphosphate + 2 Reduced ferredoxin <=> 1-Hydroxy-2-methyl-2-butenyl 4-diphosphate + H2O + 2 Oxidized ferredoxin (R08689, EC 1.17.7.1). Catalysed by (E)-4-hydroxy-3-methylbut-2-enyl-diphosphate synthase: ispG (FY550_03445). Alternatively: 1-Hydroxy-2-methyl-2-butenyl 4-diphosphate + H2O + Oxidized flavodoxin <=> 2-C-Methyl-D-erythritol 2,4-cyclodiphosphate + Reduced flavodoxin (R10859, EC 1.17.7.3). Catalysed by (E)-4-hydroxy-3-methylbut-2-enyl-diphosphate synthase: ispG.
7) 1-Hydroxy-2-methyl-2-butenyl 4-diphosphate => Isopentenyl diphosphate. 1-Hydroxy-2-methyl-2-butenyl 4-diphosphate + 2 Reduced ferredoxin + 2 H+ <=> Isopentenyl diphosphate + 2 Oxidized ferredoxin + H2O (R05884, EC 1.17.7.4). Catalysed by 4-hydroxy-3-methylbut-2-en-1-yl diphosphate reductase: ispH (FY550_13720).
8) Isopentenyl diphosphate <=> Dimethylallyl diphosphate. Reaction R01123. No gene is listed for this step.

## C10-C20 isoprenoid biosynthesis, bacteria (module M00364, partly present)
1) Dimethylallyl diphosphate + Isopentenyl diphosphate => Geranyl diphosphate. Dimethylallyl diphosphate + Isopentenyl diphosphate <=> Diphosphate + Geranyl diphosphate (R01658, EC 2.5.1.1). Catalysed by geranylgeranyl diphosphate synthase, type II: ispA (FY550_00335).
2) Geranyl diphosphate + Isopentenyl diphosphate => trans,trans-Farnesyl diphosphate. Geranyl diphosphate + Isopentenyl diphosphate <=> Diphosphate + trans,trans-Farnesyl diphosphate (R02003, EC 2.5.1.10). Catalysed by geranylgeranyl diphosphate synthase, type II: ispA.
3) trans,trans-Farnesyl diphosphate + Isopentenyl diphosphate => Geranylgeranyl diphosphate. trans,trans-Farnesyl diphosphate + Isopentenyl diphosphate <=> Diphosphate + Geranylgeranyl diphosphate (R02061, EC 2.5.1.29). Catalysed by geranylgeranyl diphosphate synthase, type II: ispA.

## Further reactions
Acetyl-CoA <=> Acetoacetyl-CoA. 2 Acetyl-CoA <=> CoA + Acetoacetyl-CoA (R00238, EC 2.3.1.9). Catalysed by acetyl-CoA C-acetyltransferase: FY550_01125, FY550_04250.
trans-Anhydromevalonate 5-phosphate => Isopentenyl phosphate. trans-Anhydromevalonate 5-phosphate <=> Isopentenyl phosphate + CO2 (R12895, EC 4.1.1.126). Catalysed by flavin prenyltransferase: FY550_15890.
1-Hydroxy-2-methyl-2-butenyl 4-diphosphate => Dimethylallyl diphosphate. Dimethylallyl diphosphate + 2 Oxidized ferredoxin + H2O <=> 1-Hydroxy-2-methyl-2-butenyl 4-diphosphate + 2 Reduced ferredoxin + 2 H+ (R08210, EC 1.17.7.4). Catalysed by 4-hydroxy-3-methylbut-2-en-1-yl diphosphate reductase: ispH.
trans,trans-Farnesyl diphosphate => di-trans,poly-cis-Undecaprenyl diphosphate. trans,trans-Farnesyl diphosphate + 8 Isopentenyl diphosphate <=> di-trans,poly-cis-Undecaprenyl diphosphate + 8 Diphosphate (R06447, EC 2.5.1.31). Catalysed by undecaprenyl diphosphate synthase: uppS (FY550_13065).
trans,trans-Farnesyl diphosphate => all-trans-Octaprenyl diphosphate. trans,trans-Farnesyl diphosphate + 5 Isopentenyl diphosphate <=> all-trans-Octaprenyl diphosphate + 5 Diphosphate (R09248, EC 2.5.1.90). Catalysed by octaprenyl-diphosphate synthase: FY550_10195, ispB (FY550_13775).
